Organism: Corchorus capsularis

Inferred computationally, by protein orthology, from the curated rice pathway; names of forms and residue numbers follow that pathway's proteins.

Steps:

Step 1: ent-copalyl diphosphate->ent-cassa-12,15-diene+diphosphate
Equation: ent-copalyl diphosphate -> ent-cassa-12,15-diene + PPi
Location: cytosol
Catalyst: CCACVL1_03450, ent-cassa-12,15-diene synthase activity (EC 4.2.3.28)
Where:
  ent-copalyl diphosphate = 5beta,9alpha,10alpha-labda-8(20),13-dien-15-yl diphosphate

Genes (1): CCACVL1_03450

These steps make up the pathway: Phytocassane biosynthesis
Plant Reactome R-CCP-1119583; GO: diterpene phytoalexin biosynthetic process (GO:0051502)

Part of: Secondary metabolism